Hydrogen sulfide biosynthesis in Citrifermentans bremense

Class: Sulfur metabolism. Proteins placed by automatic annotation (unreviewed entries).

Sub-pathway: sulfite from sulfate
Step 1 of 3: sulfate adenylyltransferase (EC 2.7.7.4). Genes: cysN (GEOBRER4_n2286, A0A6S6M6V9), cysD (GEOBRER4_n2287, A0A6S6M7T2)
  sulfate + ATP + H(+) = adenosine 5'-phosphosulfate + diphosphate [RHEA:18133]
